# RNA biosynthesis > RNA polymerase II-dependent transcription > transcription initiation > TFIIh basal transcription factor complex > CAK kinase module > cyclin-dependent kinase component

Organism: Utricularia gibba
Source: MapMan bin assignment (PLAZA 5.0)

Genes assigned to this bin (1):
- unitig_26.g9675

Identifier: 15.3.3.5.2.2
Parent bin: RNA biosynthesis > RNA polymerase II-dependent transcription > transcription initiation > TFIIh basal transcription factor complex > CAK kinase module
